Organism: Aquilegia oxysepala
Source: MapMan bin assignment (PLAZA 5.0)

Genes assigned to this bin (1):
- Aqoxy6G02174

MapMan bin: Multi-process regulation > TOR (Target Of Rapamycin) signalling > protein kinase (YAK1)
Identifier: 27.10.3
Parent bin: Multi-process regulation > TOR (Target Of Rapamycin) signalling
